TCA cycle in Caproicibacter fermentans 7D4C2

Genome GCF_014303955.1 (Clostridia); 7 of 16 orthologous groups present.

- GltA, Citrate synthase (COG0372; EC 2.3.3.16): HCR03_RS06715 (WP_066650110.1, 455 aa)
- AcnA, Aconitase A (COG1048; EC 4.2.1.3): HCR03_RS01910 (WP_187036432.1, 646 aa)
- Icd, Isocitrate dehydrogenase (COG0538; EC 1.1.1.42): HCR03_RS01920 (WP_187036434.1, 402 aa)
- LeuB, Isocitrate dehydrogenase (COG0473; EC 1.1.1.42): HCR03_RS05185 (WP_187036979.1, 357 aa)
- TtdA, Fumarate hydratase class I, N-terminal domain (COG1951; EC 4.2.1.2): HCR03_RS01005 (WP_187036263.1, 280 aa)
- FumA, Fumarate hydratase class I, C-terminal domain (COG1838; EC 4.2.1.2): HCR03_RS04930 (WP_187036947.1, 176 aa)
- Mdh, Malate dehydrogenase (COG0039; EC 1.1.1.37): HCR03_RS08805 (WP_066644949.1, 315 aa), HCR03_RS13170 (WP_156991065.1, 315 aa)
Not found in this genome: AcnB (COG1049), IcdM (COG2838), SucA (COG0567), SucD (COG0074), SucC (COG0045), SdhA (COG1053), SdhB/FrdB (COG0479), FumC (COG0114), AllD (COG2055)
